# Trmt61a
Organism: Mus musculus (translated from human by orthology)
Evidence: text mining, prediction, high-throughput screens or automatic expansion of pathway diagrams; not curated as such by hand
Identifier: Q80XC2
Protein name: tRNA (adenine(58)-N(1))-methyltransferase catalytic subunit TRMT61A

Text-mined or predicted regulation:
- Transcription factors without a cited paper, each regulates transcription of Trmt61a: Ctcf, Egr1, Ets1, Mitf, Stat1, Tfap2c [PAZAR, DoRothEA confidence D]; Esr1 [HOCOMOCO, PAZAR, DoRothEA confidence C]; Foxa1 [ENCODE-proximal, PAZAR, DoRothEA confidence D]; Nr3c1 [ENCODE-proximal]